Organism: Glycomyces paridis. Proteins placed by automatic annotation (unreviewed entries).

Sub-pathway: CoA from (R)-pantothenate
Step 1 of 5: pantothenate kinase (EC 2.7.1.33). Genes: coaX (E9998_07715, A0A4S8PPL5)
  (R)-pantothenate + ATP = (R)-4'-phosphopantothenate + ADP + H(+) [RHEA:16373]
Step 3 of 5: phosphopantothenoylcysteine decarboxylase (EC 4.1.1.36); phosphopantothenate--cysteine ligase (CTP) (EC 6.3.2.5). Genes: coaBC (E9998_05060, A0A4S8PJ89)
  N-[(R)-4-phosphopantothenoyl]-L-cysteine + H(+) = (R)-4'-phosphopantetheine + CO2 [RHEA:16793]
  (R)-4'-phosphopantothenate + L-cysteine + CTP = N-[(R)-4-phosphopantothenoyl]-L-cysteine + CMP + diphosphate + H(+) [RHEA:19397]
Step 4 of 5: pantetheine-phosphate adenylyltransferase (EC 2.7.7.3). Genes: coaD (E9998_10890, A0A4S8PFF4)
  (R)-4'-phosphopantetheine + ATP + H(+) = 3'-dephospho-CoA + diphosphate [RHEA:19801]
Step 5 of 5: dephospho-CoA kinase (EC 2.7.1.24). Genes: coaE (E9998_09110, A0A4S8PMW3)
  3'-dephospho-CoA + ATP = ADP + CoA + H(+) [RHEA:18245]

Pathway: coenzyme A biosynthesis (cofactor biosynthesis) in Glycomyces paridis.
